XMP biosynthesis via salvage pathway in Wenxinia saemankumensis

Class: Purine metabolism. Proteins placed by automatic annotation (unreviewed entries).

Sub-pathway: XMP from xanthine
Step 1 of 1: xanthine phosphoribosyltransferase (EC 2.4.2.22); hypoxanthine phosphoribosyltransferase (EC 2.4.2.8). Genes: gpt (SAMN05444417_1535, A0A1M6D608)
  XMP + diphosphate = xanthine + 5-phospho-alpha-D-ribose 1-diphosphate [RHEA:10800]
  IMP + diphosphate = hypoxanthine + 5-phospho-alpha-D-ribose 1-diphosphate [RHEA:17973]
  GMP + diphosphate = guanine + 5-phospho-alpha-D-ribose 1-diphosphate [RHEA:25424]
